Cancer pathways
Equus caballus pathway, WikiPathways WP5434
This pathway was inferred from Homo sapiens pathway WP5434.gpml (WP5434_r142317) with a 94.0% conversion rate.
Classified as: cancer; cancer pathway; altered signaling pathway

This pathway is based on Pathways in Cancer from KEGG. It represents a combination of pathways affected in various cancers. Interactions depicted in orange are interrupted or disturbed by mutations in related genes.

Steps of the pathway (the order is not curated; it follows the arrows of the diagram):
1. (TGFB1, TGFB2, TGFB3) binds TGFBR1:TGFBR2 complex
2. TGFBR1:TGFBR2 complex modifies (SMAD2, SMAD3)
3. (SMAD2, SMAD3) -> Insesitivity to anti-growth signals [nucleus] (transcription/translation) (inhibited by (MECOM, RUNX1), (CTBP1, HDAC1, HDAC2, CTBP2); dashed line)
4. (DLL3, DLL4, DLL1) binds (NOTCH1, NOTCH2, NOTCH3, NOTCH4)
5. (NOTCH1, NOTCH2, NOTCH3, NOTCH4) -> (HEY1, HES1, ERBB2, FLT4, HES5, HEY2, HEYL) (transcription/translation)
6. (HEY1, HES1, ERBB2, FLT4, HES5, HEY2, HEYL) leads to Sustained angiogenesis [nucleus] (dashed line)
7. (Estradiol, Dehydroepiandrosterone, Progesterone, Flutamide, Androstenedione, Cortisol, Cortisone) binds HSP90AA1:AR:HSP90AB1:HSP90B1 complex
8. HSP90AA1:AR:HSP90AB1:HSP90B1 complex leads to AR
9. AR leads to KLK3 [nucleus]
10. KLK3 [nucleus] leads to Proliferation [nucleus] (dashed line)
11. (JAG1, JAG2) binds (NOTCH1, NOTCH2, NOTCH3, NOTCH4)
12. FASLG binds FAS
13. FAS leads to FADD
14. FADD leads to CASP8
15. CASP8 leads to BID
16. BID leads to Mitochondria
17. Mitochondria leads to CYCS
18. CYCS leads to CASP9
19. CASP9 leads to (CASP3, CASP7)
20. SHH -- Cholesterol
21. SHH inhibits PTCH1
22. PTCH1 inhibits SMO
23. SMO leads to SUFU
24. Carcinogens -> Genomic damage [nucleus] (transcription/translation) (inhibited by GSTP1; dashed line)
25. Dihydrotestosterone binds HSP90AA1:AR:HSP90AB1:HSP90B1 complex
26. Testosterone binds HSP90AA1:AR:HSP90AB1:HSP90B1 complex
27. (Hydroperoxyl radical, Superoxide, Nitric oxide, Acrolein, Hydrogen peroxide, Hydroxyl radical, 4-HNE) inhibits KEAP1
28. KEAP1 inhibits NFE2L2
29. NFE2L2 -> (TXNRD1, NQO1, HMOX1, TXNRD2, TXNRD3, GSTO1, GSTA5, GSTA1, GSTA2, GSTA3, GSTA4, GSTM1, GSTM2, GSTM3, GSTM4, GSTM5, GSTP1, GSTT1, GSTT2, MGST1, MGST2, MGST3, GSTT2B) (transcription/translation)
30. (TXNRD1, NQO1, HMOX1, TXNRD2, TXNRD3, GSTO1, GSTA5, GSTA1, GSTA2, GSTA3, GSTA4, GSTM1, GSTM2, GSTM3, GSTM4, GSTM5, GSTP1, GSTT1, GSTT2, MGST1, MGST2, MGST3, GSTT2B) leads to Evaiding apoptosis [nucleus] (dashed line)
31. VHL:RBX1:ELOC:ELOB:CUL2 complex inhibits (EPAS1, HIF1A)
32. (EPAS1, HIF1A) -> (VEGFD, TGFB1, TGFA, SLC2A1, PDGFB, VEGFA, VEGFB, VEGFC, TGFB2, TGFB3) (transcription/translation) (with (ARNT, ARNT2), (CREBBP, EP300))
33. fumarate inhibits (EGLN2, EGLN1, EGLN3)
34. fumarate is converted to Malate
35. (EGLN2, EGLN1, EGLN3) inhibits (EPAS1, HIF1A)
36. Microtubule -- KIF7
37. KIF7:SUFU:GLI1:GLI2:GLI3 complex leads to (GLI1, GLI2, GLI3)
38. (GLI1, GLI2, GLI3) -> (PTCH1, HHIP, BMP2, BMP4, GLI1, PTCH2, WNT16, WNT4, WNT1, WNT2, WNT3, WNT5A, WNT6, WNT7A (LOC111768287), WNT7B, WNT8A, WNT8B, WNT10B, WNT11, WNT2B, WNT9A, WNT9B, WNT10A, WNT5B, WNT3A) (transcription/translation)
39. (PTCH1, HHIP, BMP2, BMP4, GLI1, PTCH2, WNT16, WNT4, WNT1, WNT2, WNT3, WNT5A, WNT6, WNT7A (LOC111768287), WNT7B, WNT8A, WNT8B, WNT10B, WNT11, WNT2B, WNT9A, WNT9B, WNT10A, WNT5B, WNT3A) leads to Proliferation [nucleus] (dashed line)
40. SMAD4 -- (SMAD2, SMAD3)
41. (APAF1, CYCS) leads to Evaiding apoptosis [nucleus] (dashed line)
42. (PMAIP1, BCL2L11, BBC3, BAD) inhibits (BCL2L1, BCL2)
43. (BCL2L1, BCL2) inhibits Mitochondria
44. CASP3 leads to DCC
45. DCC leads to (APPL1, CASP9)
46. (APPL1, CASP9) leads to CASP3
47. CASP3 leads to Evaiding apoptosis [nucleus] (dashed line)
48. (MECOM, RUNX1) leads to (CTBP1, HDAC1, HDAC2, CTBP2)
49. (RAD51, BRCA2) leads to DNA [nucleus]
50. DNA [nucleus] leads to TGFBR2 [nucleus]
51. DNA [nucleus] leads to (MSH3, MSH6)
52. DNA [nucleus] leads to BAX [nucleus]
53. TGFBR2 [nucleus] leads to TGFBR2 (dashed line)
54. BAX [nucleus] leads to Mitochondria
55. BAX [nucleus] leads to Genomic instability [nucleus] (dashed line)
56. (MSH2, MLH1) leads to DNA [nucleus]
57. CTNNB1 leads to CTNNB1:CTNNA1:CDH1:CTNNA3:CTNNA2 complex (dashed line)
58. CTNNB1 leads to CTNNB1 {P} (dashed line)
59. CTNNB1 {P} leads to (LEF1, TCF7, TCF7L2, TCF7L1)
60. (LEF1, TCF7, TCF7L2, TCF7L1) -> BIRC5 [nucleus] (transcription/translation)
61. (LEF1, TCF7, TCF7L2, TCF7L1) -> (MYC, CCND1) (transcription/translation)
62. BIRC5 [nucleus] leads to Evaiding apoptosis [nucleus] (dashed line)
63. (MYC, CCND1) leads to Proliferation [nucleus] (dashed line)
64. (WNT16, WNT4, WNT1, WNT2, WNT3, WNT5A, WNT6, WNT7A (LOC111768287), WNT7B, WNT8A, WNT8B, WNT10B, WNT11, WNT2B, WNT9A, WNT9B, WNT10A, WNT5B, WNT3A) binds (LRP5, LRP6, FZD10, FZD2, FZD5, FZD3, FZD1, FZD4, FZD6, FZD7, FZD8, FZD9)
65. (LRP5, LRP6, FZD10, FZD2, FZD5, FZD3, FZD1, FZD4, FZD6, FZD7, FZD8, FZD9) leads to FRAT1:DVL1:FRAT2:DVL2:DVL3 complex
66. FRAT1:DVL1:FRAT2:DVL2:DVL3 complex inhibits GSK3B {P}
67. GSK3B {P} inhibits CTNNB1 {P}
68. DNA damage [nucleus] leads to TP53 [nucleus] (dashed line)
69. TP53 [nucleus] -> (POLK, GADD45G, DDB2, BAX, BAK1, GADD45B, GADD45A) (transcription/translation)
70. TP53 [nucleus] -> CDKN1A [nucleus] (transcription/translation)
71. (POLK, GADD45G, DDB2, BAX, BAK1, GADD45B, GADD45A) leads to Genomic instability [nucleus] (dashed line)
72. (POLK, GADD45G, DDB2, BAX, BAK1, GADD45B, GADD45A) leads to Evaiding apoptosis [nucleus] (dashed line)
73. (POLK, GADD45G, DDB2, BAX, BAK1, GADD45B, GADD45A) leads to Proliferation [nucleus] (dashed line)
74. CDKN1A [nucleus] inhibits CDK4:CCND1:CDK6:CCND2:CCND3 complex
75. CDK4:CCND1:CDK6:CCND2:CCND3 complex stimulates RB1 {P} [nucleus]
76. RB1 {P} [nucleus] leads to (E2F1, E2F2, E2F3)
77. (E2F1, E2F2, E2F3) -> Proliferation [nucleus] (transcription/translation) (dashed line)
78. MITF [nucleus] leads to Resistance to chemotherapy [nucleus] (dashed line)
79. CDKN2A (LOC100146270) [nucleus] inhibits MDM2 [nucleus]
80. MDM2 [nucleus] inhibits TP53 [nucleus]
81. DNA [nucleus] is converted to Telomeric DNA repeats [nucleus] + Immortality [nucleus] (promoted by TERT:TERC complex)
82. AGT binds (LPAR6, AGTR1, LPAR1, F2R, LPAR2 (LOC138915000), LPAR3, LPAR4, LPAR5, F2RL3)
83. (LPAR6, AGTR1, LPAR1, F2R, LPAR2 (LOC138915000), LPAR3, LPAR4, LPAR5, F2RL3) leads to (GNA13, GNA12)
84. (GNA13, GNA12) leads to (ARHGEF12, ARHGEF11, ARHGEF1, PLEKHG5)
85. (ARHGEF12, ARHGEF11, ARHGEF1, PLEKHG5) leads to RHOA
86. RHOA leads to (ROCK1, ROCK2)
87. (ROCK1, ROCK2) leads to Tissue invasion and metastasis (dashed line)
88. CXCL12 binds CXCR4
89. CXCR4 leads to (GNAI1, GNAI2, GNAI3)
90. (GNAI1, GNAI2, GNAI3) leads to RHOA
91. (GNAI1, GNAI2, GNAI3) inhibits (ADCY1, ADCY2, ADCY3, ADCY4, ADCY5, ADCY6, ADCY7, ADCY8, ADCY9)
92. (ADCY1, ADCY2, ADCY3, ADCY4, ADCY5, ADCY6, ADCY7, ADCY8, ADCY9) leads to cAMP
93. cAMP leads to (PRKACA, PRKACB, PRKACG)
94. (PRKACA, PRKACB, PRKACG) leads to AXIN1:CTNNB1 {P}:APC2:GSK3B {P}:AXIN2:APC complex
95. PGE2 binds (PTGER1, PTGER2, PTGER3, PTGER4)
96. (PTGER1, PTGER2, PTGER3, PTGER4) leads to GNAS
97. (PTGER1, PTGER2, PTGER3, PTGER4) leads to (GNB5, GNB1, GNB2, GNB3, GNG3, GNG4, GNG5, GNG7, GNG10, GNG11, GNGT1, GNGT2, GNG13, GNG2, GNG12, GNG8, GNB4)
98. GNAS leads to (ADCY1, ADCY2, ADCY3, ADCY4, ADCY5, ADCY6, ADCY7, ADCY8, ADCY9)
99. (GNB5, GNB1, GNB2, GNB3, GNG3, GNG4, GNG5, GNG7, GNG10, GNG11, GNGT1, GNGT2, GNG13, GNG2, GNG12, GNG8, GNB4) leads to (PIK3CA, PIK3CB, PIK3CD, PIK3R1, PIK3R2, PIK3R3)
100. (PIK3CA, PIK3CB, PIK3CD, PIK3R1, PIK3R2, PIK3R3) leads to PIP3
101. PIP3 leads to (AKT1, AKT2, AKT3)
102. (AKT1, AKT2, AKT3) inhibits GSK3B {P}
103. (AKT1, AKT2, AKT3) stimulates (CHUK {P}, IKBKB {P}, IKBKG {P})
104. (AKT1, AKT2, AKT3) stimulates MTOR {P}
105. (AKT1, AKT2, AKT3) inhibits CASP9 {P}
106. (AKT1, AKT2, AKT3) inhibits BAD {P}
107. (AKT1, AKT2, AKT3) inhibits FOXO1 {P}
108. (AKT1, AKT2, AKT3) stimulates MDM2 {P}
109. (AKT1, AKT2, AKT3) inhibits CDKN1B {P}
110. (AKT1, AKT2, AKT3) inhibits CDKN1A {P}
111. (CHUK {P}, IKBKB {P}, IKBKG {P}) stimulates NFKBIA {P}
112. NFKBIA {P} leads to (NFKB1, NFKB2, RELA)
113. (NFKB1, NFKB2, RELA) -> (PTGS2, NOS2) (transcription/translation)
114. (PTGS2, NOS2) leads to Sustained angiogenesis [nucleus] (dashed line)
115. MTOR {P} stimulates (RPS6KB1 {P}, RPS6KB2 {P})
116. CASP9 {P} leads to Evaiding apoptosis [nucleus] (dashed line)
117. BAD {P} inhibits BCL2L1
118. BCL2L1 leads to Evaiding apoptosis [nucleus] (dashed line)
119. FOXO1 {P} leads to Evaiding apoptosis [nucleus] (dashed line)
120. MDM2 {P} inhibits TP53 [nucleus]
121. TP53 [nucleus] leads to Evaiding apoptosis [nucleus] (dashed line)
122. CDKN1B {P} leads to Proliferation [nucleus] (dashed line)
123. CDKN1A {P} leads to Proliferation [nucleus] (dashed line)
124. CDKN2A (LOC100146270) [nucleus] inhibits CDK4:CCND1:CDK6:CCND2:CCND3 complex
125. (LAMC3, COL4A1, COL4A2, COL4A3, COL4A4, COL4A5, COL4A6, LAMB4, FN1, LAMA1, LAMA2, LAMA3, LAMA4, LAMA5, LAMB1, LAMB2, LAMB3, LAMC1, LAMC2) binds (ITGB1, ITGA6, ITGA2, ITGA2B, ITGA3, FAM171B (ITGAV))
126. (ITGB1, ITGA6, ITGA2, ITGA2B, ITGA3, FAM171B (ITGAV)) leads to PTK2
127. PTK2 leads to (PIK3CA, PIK3CB, PIK3CD, PIK3R1, PIK3R2, PIK3R3)
128. MYC:MAX complex inhibits ZBTB17 [nucleus]
129. MYC:MAX complex -> CDK4:CCND1:CDK6:CCND2:CCND3 complex (transcription/translation)
130. MYC:MAX complex -> CKS1B (transcription/translation)
131. ZBTB17 [nucleus] -> CDKN2B [nucleus] (transcription/translation)
132. CDKN2B [nucleus] inhibits CDK4:CCND1:CDK6:CCND2:CCND3 complex
133. CKS1B leads to SKP2:SKP1:RBX1:CUL1 complex
134. SKP2:SKP1:RBX1:CUL1 complex inhibits CDKN1B [nucleus]
135. CDKN1B [nucleus] inhibits CDK2 [nucleus]
136. NKX3-1 inhibits (AKT1, AKT2, AKT3) (dashed line)
137. (TRAF1, BIRC2, BIRC3 (BIRC2), BIRC7, XIAP, TRAF2, TRAF3, TRAF4, TRAF5, TRAF6) leads to Evaiding apoptosis [nucleus] (dashed line)
138. PTEN inhibits PIP3
139. CCNE1:CDK2:CCNE2 complex stimulates RB1 {P} [nucleus]
140. (ABL1, BCR) stimulates (CRK {P}, CBL {P}, CRKL {P})
141. (ABL1, BCR) leads to (STAT5A {P}, STAT5B {P})
142. (ABL1, BCR) leads to GRB2
143. (CRK {P}, CBL {P}, CRKL {P}) leads to (PIK3CA, PIK3CB, PIK3CD, PIK3R1, PIK3R2, PIK3R3)
144. (STAT5A {P}, STAT5B {P}) -> (PIM2, BCL2L1, PIM1) (transcription/translation)
145. (PIM2, BCL2L1, PIM1) leads to Evaiding apoptosis [nucleus] (dashed line)
146. GRB2 leads to (SOS1, SOS2)
147. (SOS1, SOS2) leads to (HRAS, NRAS, KRAS)
148. (HRAS, NRAS, KRAS) leads to (PIK3CA, PIK3CB, PIK3CD, PIK3R1, PIK3R2, PIK3R3)
149. (HRAS, NRAS, KRAS) leads to RASSF1
150. (HRAS, NRAS, KRAS) leads to (ARAF, BRAF, RAF1)
151. (HRAS, NRAS, KRAS) leads to RALGDS
152. RASSF1 leads to MST1
153. RASSF1 inhibits CCND1 (dashed line)
154. MST1 leads to Evaiding apoptosis [nucleus] (dashed line)
155. CCND1 leads to Proliferation [nucleus] (dashed line)
156. (ARAF, BRAF, RAF1) stimulates (MAP2K1 {P}, MAP2K2 {P})
157. (MAP2K1 {P}, MAP2K2 {P}) stimulates (MAPK1 {P}, MAPK3 {P})
158. (MAPK1 {P}, MAPK3 {P}) stimulates (ETS1, FOS {P}, MYC {P}, JUN {P})
159. (MAPK1 {P}, MAPK3 {P}) stimulates RPS6KA5 {P} [nucleus]
160. (ETS1, FOS {P}, MYC {P}, JUN {P}) -> (MMP1, PGF, CXCL8, VEGFD, VEGFA, VEGFB, VEGFC, MMP2, MMP12 (MMP3)) (transcription/translation)
161. (ETS1, FOS {P}, MYC {P}, JUN {P}) -> (CDK4, CCND1) (transcription/translation)
162. (MMP1, PGF, CXCL8, VEGFD, VEGFA, VEGFB, VEGFC, MMP2, MMP12 (MMP3)) leads to Sustained angiogenesis [nucleus] (dashed line)
163. (CDK4, CCND1) leads to Proliferation [nucleus] (dashed line)
164. RPS6KA5 {P} [nucleus] -> MYC [nucleus] (transcription/translation) (dashed line)
165. RALGDS leads to (RALA, RALB)
166. RALGDS leads to (RHOA, RAC1, RAC2, RAC3)
167. (RALA, RALB) leads to RALBP1
168. (RALA, RALB) leads to (PLD1, PLD2)
169. RALBP1 inhibits RAC1:RAC2:RAC3:CCDC42 complex
170. (PLD1, PLD2) leads to PA
171. (RHOA, RAC1, RAC2, RAC3) leads to (MAPK8, MAPK9, MAPK10) (dashed line)
172. (MAPK8, MAPK9, MAPK10) leads to Evaiding apoptosis [nucleus] (dashed line)
173. CCND1 [nucleus] leads to Proliferation [nucleus] (dashed line)
174. (KNG1, EDN1, F2, AGT) binds (EDNRA, EDNRB, BDKRB1, BDKRB2)
175. (EDNRA, EDNRB, BDKRB1, BDKRB2) leads to (GNA11, GNAQ)
176. (GNA11, GNAQ) leads to (PLCB1, PLCB2, PLCB3, PLCB4)
177. (PLCB1, PLCB2, PLCB3, PLCB4) leads to IP3
178. (PLCB1, PLCB2, PLCB3, PLCB4) leads to DAG
179. IP3 leads to Ca²⁺
180. Ca²⁺ leads to (RASGRP1, RASGRP2, RASGRP3, RASGRP4)
181. (RASGRP1, RASGRP2, RASGRP3, RASGRP4) leads to (HRAS, NRAS, KRAS)
182. DAG leads to (PRKCA, PRKCB, PRKCG)
183. DAG leads to (RASGRP1, RASGRP2, RASGRP3, RASGRP4)
184. (PRKCA, PRKCB, PRKCG) leads to (ARAF, BRAF, RAF1)
185. (EPO, IFN-ALPHA2, IFNG, IL2, IL3, IL4, IL5, IL6, IL7, IL12A, IL12B, IL13, IL15, IL23A) binds (CSF2RB, IL23A, EPOR, IFNAR1, IFNAR2, IFNGR1, IFNGR2, IL2RA, IL2RB, IL2RG, IL3RA, IL4R, IL5RA, IL6R, IL6ST, IL7R, IL12RB1, IL12RB2, IL13RA1, IL15RA)
186. (CSF2RB, IL23A, EPOR, IFNAR1, IFNAR2, IFNGR1, IFNGR2, IL2RA, IL2RB, IL2RG, IL3RA, IL4R, IL5RA, IL6R, IL6ST, IL7R, IL12RB1, IL12RB2, IL13RA1, IL15RA) leads to (JAK1, JAK2, JAK3)
187. (JAK1, JAK2, JAK3) stimulates (STAT3 {P}, STAT1 {P})
188. (STAT3 {P}, STAT1 {P}) -> (PGF, VEGFD, VEGFA, VEGFB, VEGFC) (transcription/translation)
189. (PGF, VEGFD, VEGFA, VEGFB, VEGFC) leads to Sustained angiogenesis [nucleus] (dashed line)
190. SPI1 [nucleus] leads to ? [nucleus] (dashed line)
191. RUNX1 [nucleus] -> AML1 target genes (CSF1R) (transcription/translation)
192. AML1 target genes (CSF1R) leads to Block of differentiation [nucleus] (dashed line)
193. (RARA, ZBTB16) -> RARa target genes [nucleus] (transcription/translation)
194. (RARA, ZBTB16) -> (CCNA2, CCNA1) (transcription/translation)
195. (RARA, ZBTB16) leads to JUP
196. RARa target genes [nucleus] leads to Block of differentiation [nucleus] (dashed line)
197. (CCNA2, CCNA1) leads to Proliferation [nucleus] (dashed line)
198. JUP leads to (PPARD, MYC, CCND1) (with (LEF1, TCF7, TCF7L2, TCF7L1))
199. (PPARD, MYC, CCND1) leads to Proliferation [nucleus] (dashed line)
200. (RUNX1, RUNX1T1) -> AML1 target genes (CSF1R) (transcription/translation)
201. (RUNX1, RUNX1T1) inhibits SPI1 [nucleus]
202. (RUNX1, RUNX1T1) inhibits CEBPA [nucleus]
203. (RUNX1, RUNX1T1) leads to JUP
204. SPI1 [nucleus] -> PU.1 target genes (CSF3R, CSF1R, CSF2RA) (transcription/translation)
205. PU.1 target genes (CSF3R, CSF1R, CSF2RA) leads to Block of differentiation [nucleus] (dashed line)
206. CEBPA [nucleus] -> C/EBPa target genes (MYC, IL6, E2F1, E2F2, E2F3, CSF1R) (transcription/translation)
207. C/EBPa target genes (MYC, IL6, E2F1, E2F2, E2F3, CSF1R) leads to Block of differentiation [nucleus]
208. (PML, RARA) -> RARa target genes [nucleus] (transcription/translation)
209. (PML, RARA) inhibits SPI1 [nucleus] (dashed line)
210. (PML, RARA) leads to JUP
211. TGFA binds EGFR
212. (ALK, EML4) leads to (PIK3CA, PIK3CB, PIK3CD, PIK3R1, PIK3R2, PIK3R3)
213. (ALK, EML4) leads to (JAK1, JAK2, JAK3)
214. (ALK, EML4) leads to (HRAS, NRAS, KRAS) (dashed line)
215. RASSF5 -- RASSF1
216. EGF binds EGFR
217. (PDGFA, PDGFB) binds (EGFR, PDGFRA, MET, IGF1R, KIT, FGFR1, FLT3, ERBB2, PDGFRB, FGFR2, FGFR3, FGFR4)
218. (EGFR, PDGFRA, MET, IGF1R, KIT, FGFR1, FLT3, ERBB2, PDGFRB, FGFR2, FGFR3, FGFR4) leads to (PIK3CA, PIK3CB, PIK3CD, PIK3R1, PIK3R2, PIK3R3)
219. (EGFR, PDGFRA, MET, IGF1R, KIT, FGFR1, FLT3, ERBB2, PDGFRB, FGFR2, FGFR3, FGFR4) leads to GRB2
220. (EGFR, PDGFRA, MET, IGF1R, KIT, FGFR1, FLT3, ERBB2, PDGFRB, FGFR2, FGFR3, FGFR4) stimulates (PLCG1 {P}, PLCG2 {P})
221. (PLCG1 {P}, PLCG2 {P}) leads to DAG
222. (PLCG1 {P}, PLCG2 {P}) leads to IP3
223. (PRKCA, PRKCB, PRKCG) leads to (ARAF, BRAF, RAF1) (dashed line)
224. (PRKCA, PRKCB, PRKCG) leads to (HRAS, NRAS, KRAS) (dashed line)
225. (PRKCA, PRKCB, PRKCG) leads to ELK1
226. IP3 leads to Ca²⁺ (dashed line)
227. Ca²⁺ leads to (PRKCA, PRKCB, PRKCG)
228. Ca²⁺ leads to (CALML1, CALML2, CALML3, CALML4, CALML5, CALML6)
229. (CALML1, CALML2, CALML3, CALML4, CALML5, CALML6) leads to (CAMK2A, CAMK2B, CAMK2D, CAMK2G)
230. (IGF1, IGF2) binds IGF1R
231. (DAPK1, DAPK2, DAPK3) inhibits (MAPK1 {P}, MAPK3 {P})
232. KITLG binds KIT
233. (RET, CCDC6, NCOA4) leads to (HRAS, NRAS, KRAS) (dashed line)
234. FLT3LG binds FLT3
235. HGF binds MET
236. RASSF1 inhibits (HRAS, NRAS, KRAS)
237. FGF1 binds (EGFR, PDGFRA, MET, IGF1R, KIT, FGFR1, FLT3, ERBB2, PDGFRB, FGFR2, FGFR3, FGFR4)
238. (TFG, NTRK1, TPM3, TPR) leads to (HRAS, NRAS, KRAS) (dashed line)
239. Ligands binds (RXRA, RXRB, RXRG)
240. Ligands binds PPARG [nucleus]
241. (RXRA, RXRB, RXRG) -> Proliferation [nucleus] (transcription/translation)
242. (RXRA, RXRB, RXRG) -- PPARG:PAX8 complex
243. PPARG [nucleus] -> Proliferation [nucleus] (transcription/translation)
244. Retinoic Acid binds (RXRA, RARB, RXRB, RXRG)
245. (ALK, EML4) leads to (PLCG1 {P}, PLCG2 {P})
246. Estradiol leads to Estradiol
247. Estradiol binds (ESR1, ESR2)
248. (ESR1, ESR2) stimulates Estradiol [nucleus]
249. Estradiol [nucleus] -- (NCOA3, JUN, FOS, ESR1, SP1, ESR2, NCOA1)
250. (NCOA3, JUN, FOS, ESR1, SP1, ESR2, NCOA1) -> (PPARD, MYC, CCND1) (transcription/translation)

Also drawn, without a connecting line: FH

Gene products (484): VHL, VEGFD, TXNRD1, TRAF1, TGFBR1, TGFB1, TGFA, TFG, TERT, SLC2A1, SKP2, SKP1, RXRA, RHOA, RET, RBX1, RAD51, PTGS2, PTGER1, PTCH1, PRKACA, PPARD, POLK, PML, PMAIP1, PLD1, PDGFB, PDGFA, NQO1, NOS2, NCOA3, MYC, MSH3, MSH2, MMP1, MLH1, MECOM, LRP5, LPAR6, LEF1, KNG1, JUN, JAK1, JAG1, IGF1, HSP90AA1, HEY1, GNB5, GADD45G, FRAT1, FOS, FH, F2, ESR1, ELOC, ELOB, EGLN2, EDNRA, EDN1, DVL1, DLL3, DDB2, CUL2, CTNNB1, CTNNA1, CTBP1, CSF3R, CSF1R, CREBBP, CDK4, CDH1, CCND1, CASP3, CAMK2A, BRCA2, BIRC2, BCL2L11, BCL2L1, BCL2, BBC3, BAX, BAK1, BAD, AXIN1, ARNT, ARHGEF12, APAF1, ADCY1, ABL1, ARAF, RPS6KB1, FLT3LG, NFE2L2, KIF7, RB1, MAPK1, SHH, FASLG, FOXO1, EGFR, BID, MAX, RAC1, HRAS, MDM2, CASP8, FADD, FGF1, STAT2, SPI1, CCNE1, IL6, MITF, RASSF1, APC2, CDK2, PPARG, ELK1, NKX3-1, CDKN1B, CEBPA, PIK3CA, NFKB1, RUNX1, LOC100146270, AGT, ITGB1, SMO, CXCR4, GNA11, KEAP1, ZBTB17, SMAD4, CRK, CDKN2B, JUP, RALGDS, AR, NFKBIA, SMAD2, PIM2, E2F1, RPS6KA5, APPL1, HMOX1, SOS1, TGFBR2, ITGA6, HHIP, STAT5A, CASP9, DCC, ALK, RARA, PRKCA, TP53, KLK3, WNT16, PDGFRA, GNA13, MET, SUFU, HES1, STAT3, GRB2, MSH6, PGF, CKS1B, MAPK8, BMP2, IGF1R, KITLG, GNAS, RALA, KIT, PTEN, FGFR1, DAPK1, GLI1, ERBB2, PLCB1, RASSF5, GNAI1, PTK2, EPAS1, NOTCH1, CDKN1A, HGF, RASGRP1, RARB, ETS1, RALBP1, ROCK1, MTOR, CXCL12, PLCG1, FLT3, GSTP1, BIRC5, FLT4, STAT1, FAS, MAP2K1, CXCL8, HDAC1, CYCS, CHUK, CSF2RA, EGF, CCNA2, GSK3B, JAG2, DLL4, DLL1, GLI2, GLI3, HSP90AB1, HSP90B1, NOTCH2, NOTCH3, NOTCH4, BMP4, PTCH2, HES5, HEY2, HEYL, EGLN1, EGLN3, HIF1A, ARNT2, EP300, VEGFA, VEGFB, VEGFC, TGFB2, TGFB3, TXNRD2, TXNRD3, CASP7, SMAD3, HDAC2, CTBP2, GADD45B, GADD45A, CDK6, CCND2, CCND3, E2F2, E2F3, CCNE2, CUL1, ZBTB16, RUNX1T1, CCNA1, TCF7, TCF7L2, TCF7L1, SP1, ESR2, NCOA1, RXRB, RXRG, PAX8, MMP2, MMP3, MAPK3, DAPK2, DAPK3, MAP2K2, BRAF, RAF1, NRAS, KRAS, SOS2, PDGFRB, FGFR2, FGFR3, FGFR4, IGF2, RALB, PLD2, RAC2, RAC3, MAPK9, MAPK10, CCDC42, PLCG2, EML4, PRKCB, PRKCG, CCDC6, NCOA4, NTRK1, TPM3, TPR, CTNNA3, CTNNA2, AXIN2, APC, FRAT2, DVL2, DVL3, LRP6, PTGER2, PTGER3, PTGER4, AGTR1, LPAR1, F2R, LOC138915000, LPAR3, LPAR4, LPAR5, F2RL3, GNA12, ARHGEF11, ARHGEF1, PLEKHG5, ROCK2, GNAI2, GNAI3, ADCY2, ADCY3, ADCY4, ADCY5, ADCY6, ADCY7, ADCY8, ADCY9, PRKACB, GNB1, GNB2, GNB3, GNG3, GNG4, GNG5, GNG7, GNG10, GNG11, GNGT1, PIM1, BIRC7, XIAP, TRAF2, TRAF3, TRAF4, TRAF5, TRAF6, GNGT2, GNG13, GNG2, GNG12, GNG8, GNB4, ITGA2, ITGA2B, ITGA3, ITGAV, EDNRB, BDKRB1, BDKRB2, GNAQ, PLCB2, PLCB3, PLCB4, JAK2, JAK3, RASGRP2, RASGRP3, RASGRP4, MST1, STAT5B, STAT4, STAT6, BCR, CBL, CRKL, PIK3CB, PIK3CD, PIK3R1, PIK3R2, PIK3R3, AKT1, AKT2, AKT3, IKBKB, IKBKG, NFKB2, RELA, RPS6KB2, CALML3, CALML4, CALML5, CALML6, CAMK2B, CAMK2D, CAMK2G, WNT4, WNT1, WNT2, WNT3, WNT5A, WNT6, LOC111768287, WNT7B, WNT8A, WNT8B, WNT10B, WNT11, WNT2B, WNT9A, WNT9B, WNT10A, WNT5B, WNT3A, FZD10, FZD2, FZD5, FZD3, FZD1, FZD4, FZD6, FZD7, FZD8, FZD9, LAMC3, COL4A1, COL4A2, COL4A3, COL4A4, COL4A5, COL4A6, LAMB4, FN1, LAMA1, LAMA2, LAMA3,
LAMA4, LAMA5, LAMB1, LAMB2, LAMB3, LAMC1, LAMC2, GSTO1, GSTA1, GSTA3, GSTA4, GSTM3, GSTM4, MGST1, MGST2, MGST3, EPO, IFN-ALPHA2, IFNG, IL2, IL4, IL5, IL7, IL12A, IL12B, IL13, IL15, IL23A, CSF2RB, EPOR, IFNAR1, IFNAR2, IFNGR1, IFNGR2, IL2RA, IL2RB, IL2RG, IL3RA, IL4R, IL5RA, IL6R, IL6ST, IL7R, IL12RB1, IL12RB2, IL13RA1, IL15RA

Small molecules: PIP3 (KEGG Compound C05981), Hydroperoxyl radical (KEGG Compound C21641), Cholesterol (HMDB00067), cAMP (CHEBI:17489), PA (KEGG Compound C00416), Estradiol (HMDB00151), Superoxide (HMDB02168), fumarate (CHEBI:29806), Testosterone (HMDB00234), Ca²⁺ (CHEBI:29108), IP3 (KEGG Compound C01245), Nitric oxide (HMDB03378), Dehydroepiandrosterone (HMDB00077), DAG (KEGG Compound C00165), PGE2 (HMDB01220), DNA (CHEBI:16991), Acrolein (KEGG Compound C01471), Retinoic Acid (CHEBI:15367), Progesterone (HMDB01830), Hydrogen peroxide (HMDB03125), Hydroxyl radical (KEGG Compound C16844), Dihydrotestosterone (HMDB02961), Flutamide (HMDB14642), Androstenedione (HMDB00053), Cortisol (HMDB00063), Cortisone (HMDB02802), Malate (CHEBI:30797), 4-HNE (KEGG Compound C21642)

Linked pathways: Notch signaling pathway; Hedgehog signaling pathway; TGF-beta signaling pathway; VEGF signaling pathway; Wnt signaling pathway; MAPK signaling pathway; Estrogen signaling pathway; Focal adhesion; mTOR signaling pathway; p53 signaling pathway; Calcium signaling pathway; Apoptosis; Adherens junction; PPAR signaling pathway; cAMP signaling pathway; Cell cycle; PI3K-Akt signaling pathway; Jak-STAT signaling pathway; HIF-1 signaling pathway
Diagram labels: Oxidative or electrophilic stress; Mitochondria
References:
- Pathways in cancer https://www.kegg.jp/dbget-bin/www_bget?pathway+hsa05200. KEGG Pathway hsa05200